Organism: Roseivirga misakiensis. Proteins placed by automatic annotation (unreviewed entries).

Member: phosphatidylglycerol--prolipoprotein diacylglyceryl transferase (EC 2.5.1.145). Genes: lgt (BFP71_10465, A0A1E5SLF3), lgt (BFP71_15625, A0A1E5T0N4)
  L-cysteinyl-[prolipoprotein] + a 1,2-diacyl-sn-glycero-3-phospho-(1'-sn-glycerol) = an S-1,2-diacyl-sn-glyceryl-L-cysteinyl-[prolipoprotein] + sn-glycerol 1-phosphate + H(+) [RHEA:56712]

Pathway: lipoprotein biosynthesis (diacylglyceryl transfer) (protein modification) in Roseivirga misakiensis.
